Organism: Sorghum bicolor
Source: MapMan bin assignment (PLAZA 5.0)

Genes assigned to this bin (2):
- LOC8054132 (heat shock 70 kDa protein 6, chloroplastic)
- LOC8061221 (stromal 70 kDa heat shock-related protein, chloroplastic)

MapMan bin: Protein homeostasis > protein quality control > plastidial Hsp70 chaperone system > chaperone (cpHsc70)
Identifier: 19.1.4.1
Parent bin: Protein homeostasis > protein quality control > plastidial Hsp70 chaperone system
